D-alanine biosynthesis in Solilutibacter silvestris

Class: Amino-acid biosynthesis. Proteins placed by automatic annotation (unreviewed entries).

Sub-pathway: D-alanine from L-alanine
Step 1 of 1: alanine racemase (EC 5.1.1.1). Genes: Lysil_2129 (A0A2K1PYT9)
  L-alanine = D-alanine [RHEA:20249]
